Organism: Eurytemora affinis. Proteins placed by automatic annotation (unreviewed entries).

Member: triose-phosphate isomerase (EC 5.3.1.1). Genes: D0URZ3
  D-glyceraldehyde 3-phosphate = dihydroxyacetone phosphate [RHEA:18585]

Pathway: gluconeogenesis (carbohydrate biosynthesis) in Eurytemora affinis.
